Organism: Chlamydomonas reinhardtii
Source: MapMan bin assignment (MapMan 3, JGI v5.5)

Genes assigned to this bin (1):
- CHLRE_03g205950v5 (uncharacterized protein)

MapMan bin: glycolysis > unclear/dually targeted > phosphoenolpyruvate carboxykinase (PEPCK);glycolysis > cytosolic branch > phosphoenolpyruvate carboxykinase (PEPCK);signalling > calcium;minor CHO metabolism > sugar alcohols;protein > postranslational modification > kinase;protein > postranslational modification
Parent bin: glycolysis > unclear/dually targeted > phosphoenolpyruvate carboxykinase (PEPCK);glycolysis > cytosolic branch > phosphoenolpyruvate carboxykinase (PEPCK);signalling > calcium;minor CHO metabolism > sugar alcohols;protein > postranslational modification > kinase;protein
